Organism: Triticum turgidum
Source: MapMan bin assignment (PLAZA 5.0)

Genes assigned to this bin (2):
- TRITD3Bv1G207910
- TRITD3Av1G221800

MapMan bin: Cell cycle organisation > DNA replication > preinitiation > helicase loading factor (CDC6)
Identifier: 13.2.1.4
Parent bin: Cell cycle organisation > DNA replication > preinitiation
